One subsystem of EMBL GEMs Neisseria gonorrhoeae FA 1090, a genome-scale metabolic model of Neisseria gonorrhoeae FA 1090: 12 reactions and 15 genes.
The model file names no subsystems; reactions are grouped by the subsystem or pathway that their identifiers have in BiGG, VMH, KEGG or MetaCyc, so a group may be only a fragment of its pathway.

reaction | equation | compartment | EC | gene rule | PMID
Oxoglutarate dehydrogenase (dihydrolipoamide S-succinyltransferase) | CoA + S Succinyldihydrolipoamide => Succinyl-CoA + Dihydrolipoamide | cytosol | 2.3.1.61 | YP_208024.1 | -
Succinyl-CoA synthetase (ADP-forming) | ATP + CoA + Succinate <=> ADP + Phosphate + Succinyl-CoA | cytosol | 6.2.1.5 | YP_208020.1 and YP_208021.1 | -
Fumarase | Fumarate + H2O <=> L-Malate | cytosol | 4.2.1.2 | YP_208117.1 | -
Malate dehydrogenase (ubiquinone 8 as acceptor) | L-Malate + Ubiquinone-8 => Oxaloacetate + Ubiquinol-8 | cytosol | - | YP_209000.1 | -
Citrate synthase | Acetyl-CoA + H2O + Oxaloacetate => Citrate + CoA + H+ | cytosol | 2.3.3.3 | YP_208026.1 | -
Aconitase | Citrate <=> Isocitrate | cytosol | 4.2.1.3 | YP_208302.1 | -
Aconitase (half-reaction B, Isocitrate hydro-lyase) | Cis-Aconitate + H2O <=> Isocitrate | cytosol | 4.2.1.3 | YP_208302.1 | -
Isocitrate dehydrogenase (NADP) | Isocitrate + NADP+ <=> 2-Oxoglutarate + CO2 + NADPH | cytosol | 1.1.1.42 | YP_208161.1 | -
2-Oxogluterate dehydrogenase | 2-Oxoglutarate + CoA + NAD+ => CO2 + NADH + Succinyl-CoA | cytosol | 2.3.1.61 | (YP_207707.1 and YP_208024.1 and YP_208025.1) or (YP_208023.1 and YP_208024.1 and YP_208025.1) | -
Aconitase (half-reaction A, Citrate hydro-lyase) | Citrate <=> Cis-Aconitate + H2O | cytosol | 4.2.1.3 | YP_208302.1 | -
Malate dehydrogenase (menaquinone 8 as acceptor) | L-Malate + Menaquinone 8 => Menaquinol 8 + Oxaloacetate | cytosol | - | YP_209000.1 | -
Succinate dehydrogenase | FADH2 + Fumarate => FAD + Succinate | cytosol | 1.3.5.1 | YP_208028.1 and YP_208029.1 and YP_208030.1 and YP_208031.1 | -

Subsystem: Citric Acid Cycle